Protein homeostasis > proteolysis > serine-type peptidase activities > S8-class protease (subtilisin) families > protease (SBT6.1)
Fragaria vesca, MapMan bin assignment (PLAZA 5.0)

Identifier: 19.4.2.1.6
Parent bin: Protein homeostasis > proteolysis > serine-type peptidase activities > S8-class protease (subtilisin) families

Genes assigned to this bin (1):
- FvH4_1g04670
